Pathway: Pyruvate metabolism - Glaesserella parasuis SH0165
KEGG pathway hap00620
Organism: Glaesserella parasuis SH0165 (Prokaryotes > Bacteria > other Gammaproteobacteria > Glaesserella)
Projected from a reference pathway through KEGG orthologs, so not all of it need apply to this organism.
Class: Metabolism > Carbohydrate metabolism

## Pyruvate oxidation, pyruvate => acetyl-CoA (module M00307, complete in this genome)
(1) Pyruvate + Thiamin diphosphate => 2-(alpha-Hydroxyethyl)thiamine diphosphate. Pyruvate + Thiamin diphosphate <=> 2-(alpha-Hydroxyethyl)thiamine diphosphate + CO2 (R00014, EC 1.2.4.1). Catalysed by pyruvate dehydrogenase E1 component: aceE (HAPS_0492).
(2) 2-(alpha-Hydroxyethyl)thiamine diphosphate + Enzyme N6-(lipoyl)lysine <=> [Dihydrolipoyllysine-residue acetyltransferase] S-acetyldihydrolipoyllysine + Thiamin diphosphate (R03270, EC 1.2.4.1). Catalysed by pyruvate dehydrogenase E1 component: aceE.
(3) [Dihydrolipoyllysine-residue acetyltransferase] S-acetyldihydrolipoyllysine <=> Acetyl-CoA + Enzyme N6-(dihydrolipoyl)lysine. Acetyl-CoA + Enzyme N6-(dihydrolipoyl)lysine <=> CoA + [Dihydrolipoyllysine-residue acetyltransferase] S-acetyldihydrolipoyllysine (R02569, EC 2.3.1.12). Catalysed by pyruvate dehydrogenase E2 component (dihydrolipoyllysine-residue acetyltransferase): aceF (HAPS_0491).
- Alternative to steps 1-3: Pyruvate => Acetyl-CoA. Pyruvate + CoA + NAD+ <=> Acetyl-CoA + CO2 + NADH + H+ (R00209, EC 1.2.1.104). Catalysed by pyruvate dehydrogenase E1 component: aceE; dihydrolipoyl dehydrogenase: lpdA (HAPS_0490); pyruvate dehydrogenase E2 component (dihydrolipoyllysine-residue acetyltransferase): aceF.
(4) Enzyme N6-(dihydrolipoyl)lysine <=> Enzyme N6-(lipoyl)lysine. Enzyme N6-(dihydrolipoyl)lysine + NAD+ <=> Enzyme N6-(lipoyl)lysine + NADH + H+ (R07618, EC 1.8.1.4). Catalysed by dihydrolipoyl dehydrogenase: lpdA.

## Phosphate acetyltransferase-acetate kinase pathway, acetyl-CoA => acetate (module M00579, complete in this genome)
(1) Acetyl-CoA <=> Acetyl phosphate. Acetyl-CoA + Orthophosphate <=> CoA + Acetyl phosphate (R00230, EC 2.3.1.8). Catalysed by phosphate acetyltransferase: pta (HAPS_0393).
(2) Acetyl phosphate <=> Acetate. ATP + Acetate <=> ADP + Acetyl phosphate (R00315, EC 2.7.2.1). Catalysed by acetate kinase: ackA (HAPS_0392).

## CAM (Crassulacean acid metabolism), dark (module M00168, complete in this genome)
(1) Phosphoenolpyruvate + CO2 => Oxaloacetate. Orthophosphate + Oxaloacetate <=> H2O + Phosphoenolpyruvate + CO2 (R00345, EC 4.1.1.31). Catalysed by phosphoenolpyruvate carboxylase: ppc (HAPS_0357).
(2) Oxaloacetate <=> (S)-Malate. (S)-Malate + NAD+ <=> Oxaloacetate + NADH + H+ (R00342, EC 1.1.1.37). Catalysed by malate dehydrogenase: mdh (HAPS_0981).

## Further reactions
- (S)-Malate <=> Pyruvate + CO2. (S)-Malate + NADP+ <=> Pyruvate + CO2 + NADPH + H+ (R00216, EC 1.1.1.40). Catalysed by malate dehydrogenase (oxaloacetate-decarboxylating)(NADP+): sfcA (HAPS_2176).
- Phosphoenolpyruvate => Pyruvate. ATP + Pyruvate <=> ADP + Phosphoenolpyruvate (R00200, EC 2.7.1.40). Catalysed by pyruvate kinase: pykA (HAPS_2182).
- Acetyl-CoA + Formate <=> Pyruvate. Acetyl-CoA + Formate <=> CoA + Pyruvate (R00212, EC 2.3.1.54). Catalysed by formate C-acetyltransferase: pflB (HAPS_0155).
- Acetyl-CoA => Malonyl-CoA. ATP + Acetyl-CoA + HCO3- <=> ADP + Orthophosphate + Malonyl-CoA (R00742, EC 6.4.1.2). Catalysed by acetyl-CoA carboxylase, biotin carboxylase subunit: accC (HAPS_1285); acetyl-CoA carboxylase carboxyl transferase subunit alpha: accA (HAPS_2088); acetyl-CoA carboxylase carboxyl transferase subunit beta: accD (HAPS_0400); acetyl-CoA carboxylase biotin carboxyl carrier protein: accB (HAPS_1286).
- Acetyl-CoA => alpha-Isopropylmalate. alpha-Isopropylmalate + CoA <=> Acetyl-CoA + 3-Methyl-2-oxobutanoic acid + H2O (R01213, EC 2.3.3.13). Catalysed by 2-isopropylmalate synthase: leuA (HAPS_1927).
- Pyruvate <=> (R)-Lactate. (R)-Lactate + Quinone <=> Pyruvate + Hydroquinone (R11591, EC 1.1.5.12). Catalysed by D-lactate dehydrogenase (quinone): dld (HAPS_1875).
- (R)-Lactate <=> Pyruvate. (R)-Lactate + NAD+ <=> Pyruvate + NADH + H+ (R00704, EC 1.1.1.28). Catalysed by D-lactate dehydrogenase (quinone): dld; D-lactate dehydrogenase: ldhA (HAPS_2117).
- Oxaloacetate <=> Phosphoenolpyruvate. ATP + Oxaloacetate <=> ADP + Phosphoenolpyruvate + CO2 (R00341, EC 4.1.1.49). Catalysed by phosphoenolpyruvate carboxykinase (ATP): pckA (HAPS_0717).
- Phosphoenolpyruvate => Pyruvate. Nucleoside triphosphate + Pyruvate <=> NDP + Phosphoenolpyruvate (R02320, EC 2.7.1.40). Catalysed by pyruvate kinase: pykA.
- (S)-Malate <=> Fumarate. (S)-Malate <=> Fumarate + H2O (R01082, EC 4.2.1.2). Catalysed by fumarate hydratase, class II: fumC (HAPS_1602).
- Fumarate => Succinate. Quinone + Succinate <=> Hydroquinone + Fumarate (R02164, EC 1.3.5.1). Catalysed by succinate dehydrogenase flavoprotein subunit: frdA (HAPS_0005); succinate dehydrogenase iron-sulfur subunit: frdB (HAPS_0006); succinate dehydrogenase subunit C: frdC (HAPS_0007); succinate dehydrogenase subunit D: frdD (HAPS_0008).
- (R)-S-Lactoylglutathione => (R)-Lactate. (R)-S-Lactoylglutathione + H2O <=> Glutathione + (R)-Lactate (R01736, EC 3.1.2.6). Catalysed by hydroxyacylglutathione hydrolase: gloB (HAPS_1262), HAPS_2269.
- (R)-S-Lactoylglutathione <=> Methylglyoxal. (R)-S-Lactoylglutathione <=> Glutathione + Methylglyoxal (R02530, EC 4.4.1.5). Catalysed by lactoylglutathione lyase: glo1 (HAPS_2170).

## Compounds on the reference map, across all species
Pyruvate; Acetyl-CoA; Acetate; Oxaloacetate; Succinate; Formate; Thiamin diphosphate; Phosphoenolpyruvate; Malonyl-CoA; Acetaldehyde; Fumarate; (S)-Malate; (S)-Lactate; Acetyl phosphate; (R)-Lactate; Acetoacetyl-CoA; (S)-Lactaldehyde; Ethanol; Methylglyoxal; (R)-Lactaldehyde; (R)-2-Hydroxybutane-1,2,4-tricarboxylate; (R)-2-Ethylmalate; alpha-Isopropylmalate; Acetylenedicarboxylate; (R)-S-Lactoylglutathione; 2-Hydroxyethylenedicarboxylate; 2-(alpha-Hydroxyethyl)thiamine diphosphate; Acetyl adenylate; 2-Propylmalate; Enzyme N6-(lipoyl)lysine; Enzyme N6-(dihydrolipoyl)lysine; [Dihydrolipoyllysine-residue acetyltransferase] S-acetyldihydrolipoyllysine

## Modules complete in this genome
- Phosphate acetyltransferase-acetate kinase pathway, acetyl-CoA => acetate (M00579)
- CAM (Crassulacean acid metabolism), dark (M00168)
- Pyruvate oxidation, pyruvate => acetyl-CoA (M00307)

## Related pathways
- Glycolysis / Gluconeogenesis; Citrate cycle (TCA cycle); Fatty acid biosynthesis; Alanine, aspartate and glutamate metabolism; Glycine, serine and threonine metabolism; Valine, leucine and isoleucine biosynthesis; Lysine biosynthesis; Glyoxylate and dicarboxylate metabolism; Propanoate metabolism; Butanoate metabolism; Nicotinate and nicotinamide metabolism
